CRISPR-Cas system in Vagococcus penaei CD276T

Genome GCF_001998885.1 (Bacilli); 2 of 46 orthologous groups present.

- Cas1, CRISPR-Cas system-associated integrase Cas1 (COG1518): BW732_RS04685 (WP_077275695.1, 288 aa), BW732_RS08540 (WP_077276357.1, 301 aa)
- Cas9, CRISPR-Cas system type-II protein Cas9 (COG3513): BW732_RS04690 (WP_077275696.1, 1332 aa), BW732_RS08535 (WP_077276356.1, 1132 aa)
Not found in this genome: Cas3 (COG1203), Csm5 (COG1332), Cmr4 (COG1336), Csm3 (COG1337), Cas2 (COG1343), Cas10 (COG1353), Cmr1 (COG1367), Csm2 (COG1421), Cas4 (COG1468), Csx1 (COG1517), Csm4 (COG1567), Cas6 (COG1583), Cmr6 (COG1604), Cas5 (COG1688), Cmr3 (COG1769), Cas7 (COG1857), Cas3 (COG2254), Cmr5 (COG3337), Csa3 (COG3415), Cas7 (COG3649), Csm6 (COG4006), Cas4 (COG4343), Cas6a (COG5551), Cas10d (COG5930), Cas12a (COG5931), Cas3f (COG5932), Cas5f (COG5933), Cas6e (COG5934), Cas6f (COG5935), Cas7f (COG5936), Cas8a4 (COG5937), Cas8b1 (COG5938), Cas8b2 (COG5939), Cas8b3 (COG5940), Cas8c (COG5941), Cas8e (COG5942), Cas8f (COG5943), Cas8g1 (COG5944), Csb1gr7 (COG5945), Csb5gr5 (COG5946), Csc1gr5 (COG5947), Csc2gr7 (COG5948), Cse2gr11 (COG5949), Csx10gr5 (COG5950)
